A KEGG organism pathway
Organism: Kocuria rosea (Prokaryotes > Bacteria > Actinomycetota > Kocuria)
Derived from the reference map by orthology, which does not show that the pathway is active here.

Reactions:
- Anthraniloyl-CoA => 2-Methylquinolin-4-ol. Anthraniloyl-CoA + 2 Malonyl-CoA <=> 2-Methylquinolin-4-ol + 3 CO2 + 3 CoA (R12049, EC 2.3.1.-). Catalysed by acyl carrier protein: EQG70_07765.
- O-Phospho-L-serine => N-[(2S)-2-Amino-2-carboxyethyl]-L-glutamate. O-Phospho-L-serine + L-Glutamate <=> N-[(2S)-2-Amino-2-carboxyethyl]-L-glutamate + Orthophosphate (R11705, EC 2.5.1.140). Catalysed by N-(2-amino-2-carboxyethyl)-L-glutamate synthase: sbnA (EQG70_12300).

The pathway described above: Biosynthesis of various antibiotics - Kocuria rosea
KEGG pathway krs00998
Class: Metabolism > Biosynthesis of other secondary metabolites
